Pathway: Base excision repair - Methylomarinum roseum
KEGG pathway mech03410
Organism: Methylomarinum roseum (Prokaryotes > Bacteria > other Gammaproteobacteria > Methylomarinum)
Derived from the reference map by orthology, which does not show that the pathway is active here.
Class: Genetic Information Processing > Replication and repair

Genes:
  nth (Q9L42_004260): (GenBank) endonuclease III [K10773; EC 3.2.2.-, 4.2.99.18]
  ung (Q9L42_020755): (GenBank) uracil-DNA glycosylase [K03648; EC 3.2.2.27]
  mutY (Q9L42_003785): (GenBank) A/G-specific adenine glycosylase [K03575; EC 3.2.2.31]
  mutM (Q9L42_018745): (GenBank) bifunctional DNA-formamidopyrimidine glycosylase/DNA-(apurinic or apyrimidinic site) lyase [K10563; EC 3.2.2.23, 4.2.99.18]
  Q9L42_009030: DNA-3-methyladenine glycosylase I [K01246; EC 3.2.2.20]
  Q9L42_008965: uracil-DNA glycosylase [K21929; EC 3.2.2.27]
  Q9L42_010680: uracil-DNA glycosylase [K21929; EC 3.2.2.27]
  Q9L42_006480: exodeoxyribonuclease III [K01142; EC 3.1.11.2]
  Q9L42_008285: exodeoxyribonuclease III [K01142; EC 3.1.11.2]
  polA (Q9L42_003090): (GenBank) DNA polymerase I [K02335; EC 2.7.7.7]
  recJ (Q9L42_013185): (GenBank) single-stranded-DNA-specific exonuclease RecJ [K07462; EC 3.1.-.-]
  recJ (Q9L42_020435): (GenBank) single-stranded-DNA-specific exonuclease RecJ [K07462; EC 3.1.-.-]
  Q9L42_017130: helix-hairpin-helix domain-containing protein [K01972; EC 6.5.1.2]
